Organism: Digitaria exilis
Source: MapMan bin assignment (PLAZA 5.0)

Genes assigned to this bin (1):
- Dexi1B01G0007260

MapMan bin: External stimuli response > symbiont > symbiosis signalling pathway > LysM receptor kinase (NFR1/LYK3)
Identifier: 26.10.1.1
Parent bin: External stimuli response > symbiont > symbiosis signalling pathway
